Organism: Hyphomicrobium denitrificans ATCC 51888. Proteins placed by automatic annotation (unreviewed entries).

Member: glycine hydroxymethyltransferase (EC 2.1.2.1); D-alanine 2-hydroxymethyltransferase (EC 2.1.2.7). Genes: glyA (Hden_0960, D8JUV8)
  (6R)-5,10-methylene-5,6,7,8-tetrahydrofolate + glycine + H2O = (6S)-5,6,7,8-tetrahydrofolate + L-serine [RHEA:15481]
  (6R)-5,10-methylene-5,6,7,8-tetrahydrofolate + D-alanine + H2O = 2-methylserine + (6S)-5,6,7,8-tetrahydrofolate [RHEA:10064]
Member: methylenetetrahydrofolate reductase (NADH) (EC 1.5.1.54); methylenetetrahydrofolate reductase [NAD(P)H] (EC 1.5.1.20). Genes: Hden_1802 (D8JZ03)
  (6S)-5-methyl-5,6,7,8-tetrahydrofolate + NAD(+) = (6R)-5,10-methylene-5,6,7,8-tetrahydrofolate + NADH + H(+) [RHEA:19821]
Member: formate--tetrahydrofolate ligase (EC 6.3.4.3). Genes: fhs (Hden_0104, D8JQ10), fhs (Hden_3136, D8JW52)
  (6S)-5,6,7,8-tetrahydrofolate + formate + ATP = (6R)-10-formyltetrahydrofolate + ADP + phosphate [RHEA:20221]
Member: methylenetetrahydrofolate dehydrogenase (NADP(+)) (EC 1.5.1.5); methenyltetrahydrofolate cyclohydrolase (EC 3.5.4.9). Genes: folD (Hden_0103, D8JQ09)
  (6R)-5,10-methylene-5,6,7,8-tetrahydrofolate + NADP(+) = (6R)-5,10-methenyltetrahydrofolate + NADPH [RHEA:22812]
  (6R)-5,10-methenyltetrahydrofolate + H2O = (6R)-10-formyltetrahydrofolate + H(+) [RHEA:23700]
Member: methenyltetrahydrofolate cyclohydrolase (EC 3.5.4.9); methylenetetrahydrofolate dehydrogenase (NADP(+)) (EC 1.5.1.5). Genes: folD (Hden_3211, D8JWP8)
  (6R)-5,10-methenyltetrahydrofolate + H2O = (6R)-10-formyltetrahydrofolate + H(+) [RHEA:23700]
  (6R)-5,10-methylene-5,6,7,8-tetrahydrofolate + NADP(+) = (6R)-5,10-methenyltetrahydrofolate + NADPH [RHEA:22812]

Pathway: tetrahydrofolate interconversion (one-carbon metabolism) in Hyphomicrobium denitrificans ATCC 51888.
